# Protein homeostasis > proteolysis > metallopeptidase activities > M10-class metalloprotease (Matrixin)

Organism: Brassica rapa
Source: MapMan bin assignment (PLAZA 5.0)

Genes assigned to this bin (7):
- BraA01t01994Z
- BraA03t14100Z
- BraA05t19487Z
- BraA07t30754Z
- BraA07t31234Z
- BraA09t37414Z
- BraA09t39569Z

Identifier: 19.4.5.3
Parent bin: Protein homeostasis > proteolysis > metallopeptidase activities
